glycine biosynthesis III

Organism: Solanum tuberosum
Source: PotatoCyc table of 20230103 (computationally predicted pathway/genome database)

Reactions in order:
1. glyoxylate + L-alanine <=> glycine + pyruvate (EC 2.6.1.44; ALANINE--GLYOXYLATE-AMINOTRANSFERASE-RXN)
   enzyme: serine--pyruvate aminotransferase, encoded by Soltu.DM.03G037400, Soltu.DM.04G022460, Soltu.DM.05G009660, Soltu.DM.10G019110, Soltu.DM.12G001000

Genes (5): Soltu.DM.03G037400, Soltu.DM.04G022460, Soltu.DM.05G009660, Soltu.DM.10G019110, Soltu.DM.12G001000

Identifier: GLYSYN-ALA-PWY
Pathway class: Glycine Biosynthesis
Evidence in the reference record: computational

Summary (from the reference record of this pathway):
General Background

Saccharomyces cerevisiae can biosynthesize glycine via three different pathways.

When the cells are grown with glucose as the carbon source, two alternative pathways operate. In one pathway L-threonine aldolase, encoded by GLY1, produces glycine from L-threonine (which is produced from the glycolytic intermediate oxaloacetate) (see glycine biosynthesis IV). In the other pathway glycine is formed from L-serine (a product of 3-phospho-D-glycerate, another glycolytic intermediate) via two serine hydroxymethyltransferases - a cytosolic enzyme (SHMT2) and a mitochondrial enzyme (SHMT1) (see glycine biosynthesis I). The two isoforms are reported to work in opposite directions, depending on the culture conditions [PMID 9398220].

When the cells are grown with a non-fermentable carbon source, such as ethanol and acetate, glycine is produced from glyoxylate, a product of the glyoxylate cycle, by the enzyme alanine--glyoxylate aminotransferase 1 (see glycine biosynthesis III).

About This Pathway

alanine--glyoxylate aminotransferase 1 is one of three different enzymes used for glycine synthesis in Saccharomyces cerevisiae. This enzyme is active only during growth on non-fermentable carbon sources, and enables Saccharomyces cerevisiae to grow on ethanol as sole carbon source, by alleviating the need for glycolytic intermediates as the precursors for glycine [PMID 14745783].

Alanine--glyoxylate transaminase is widely distributed, and has been documented in archaea, bacteria and eukaryota.
